Base excision repair - Amygdalobacter nucleatus
KEGG pathway anq03410
Organism: Amygdalobacter nucleatus (Prokaryotes > Bacteria > Clostridia > Amygdalobacter)
Projected from a reference pathway through KEGG orthologs, so not all of it need apply to this organism.
Class: Genetic Information Processing > Replication and repair

Base excision repair (BER) is the predominant DNA damage repair pathway for the processing of small base lesions, derived from oxidation and alkylation damages. BER is normally defined as DNA repair initiated by lesion-specific DNA glycosylases and completed by either of the two sub-pathways: short-patch BER where only one nucleotide is replaced and long-patch BER where 2-13 nucleotides are replaced. Each sub-pathway of BER relies on the formation of protein complexes that assemble at the site of the DNA lesion and facilitate repair in a coordinated fashion. This process of complex formation appears to provide an increase in specificity and efficiency to the BER pathway, thereby facilitating the maintenance of genome integrity by preventing the accumulation of highly toxic repair intermediates.

## Genes
* nth (PYS63_01035): endonuclease III [K10773; EC 3.2.2.-, 4.2.99.18]
* PYS63_05105: uracil-DNA glycosylase [K03648; EC 3.2.2.27]
* mutM (PYS63_03355): bifunctional DNA-formamidopyrimidine glycosylase/DNA-(apurinic or apyrimidinic site) lyase [K10563; EC 3.2.2.23, 4.2.99.18]
* PYS63_00080: exodeoxyribonuclease III [K01142; EC 3.1.11.2]
* PYS63_05255: DHH family phosphoesterase [K07462; EC 3.1.-.-]
* ligA (PYS63_03660): NAD-dependent DNA ligase LigA [K01972; EC 6.5.1.2]
